A KEGG organism pathway
Organism: Arcticibacterium luteifluviistationis (Prokaryotes > Bacteria > Bacteroidota > Arcticibacterium)
Derived from the reference map by orthology, which does not show that the pathway is active here.

Reactions:
- Succinate semialdehyde => Succinate. Succinate semialdehyde + NAD+ + H2O <=> Succinate + NADH + H+ (R00713, EC 1.2.1.16). Catalysed by succinate-semialdehyde dehydrogenase / glutarate-semialdehyde dehydrogenase: DJ013_18170.
- Succinate semialdehyde => Succinate. Succinate semialdehyde + NADP+ + H2O <=> Succinate + NADPH + H+ (R00714, EC 1.2.1.16, 1.2.1.79). Catalysed by succinate-semialdehyde dehydrogenase / glutarate-semialdehyde dehydrogenase: DJ013_18170.
- L-Glutamate <=> Ammonia + 2-Oxoglutarate. L-Glutamate + NADP+ + H2O <=> 2-Oxoglutarate + Ammonia + NADPH + H+ (R00248, EC 1.4.1.13, 1.4.1.4). Catalysed by glutamate dehydrogenase (NADP+): DJ013_19060; glutamate synthase (NADPH) large chain: DJ013_10615; glutamate synthase (NADPH) small chain: gltD (DJ013_10610).
- L-Glutamine + 2-Oxoglutarate => L-Glutamate. 2 L-Glutamate + NADP+ <=> L-Glutamine + 2-Oxoglutarate + NADPH + H+ (R00114, EC 1.4.1.13). Catalysed by glutamate synthase (NADPH) large chain: DJ013_10615; glutamate synthase (NADPH) small chain: gltD.
- L-Glutamate => L-Glutamine. ATP + L-Glutamate + Ammonia <=> ADP + Orthophosphate + L-Glutamine (R00253, EC 6.3.1.2). Catalysed by glutamine synthetase: DJ013_01990.
- L-Glutamine => Ammonia + L-Glutamate. L-Glutamine + H2O <=> L-Glutamate + Ammonia (R00256, EC 3.5.1.2, 6.3.5.5). Catalysed by glutaminase: DJ013_13875; carbamoyl-phosphate synthase large subunit: DJ013_04900; carbamoyl-phosphate synthase small subunit: DJ013_10700.
- L-Glutamine => Carbamoyl phosphate. 2 ATP + L-Glutamine + HCO3- + H2O <=> 2 ADP + Orthophosphate + L-Glutamate + Carbamoyl phosphate (R00575, EC 6.3.5.5). Catalysed by carbamoyl-phosphate synthase large subunit: DJ013_04900; carbamoyl-phosphate synthase small subunit: DJ013_10700.
- 2-Oxoglutaramate => 2-Oxoglutarate. 2-Oxoglutaramate + H2O <=> 2-Oxoglutarate + Ammonia (R00269, EC 3.5.1.3). Catalysed by omega-amidase: DJ013_17285.
- L-Glutamine => D-Glucosamine 6-phosphate. L-Glutamine + D-Fructose 6-phosphate <=> L-Glutamate + D-Glucosamine 6-phosphate (R00768, EC 2.6.1.16). Catalysed by glutamine---fructose-6-phosphate transaminase (isomerizing): glmS (DJ013_13445).
- L-Glutamine => 5-Phosphoribosylamine. 5-Phosphoribosylamine + Diphosphate + L-Glutamate <=> L-Glutamine + 5-Phospho-alpha-D-ribose 1-diphosphate + H2O (R01072, EC 2.4.2.14). Catalysed by amidophosphoribosyltransferase: DJ013_06625.
- (S)-1-Pyrroline-5-carboxylate <=> L-Glutamate. (S)-1-Pyrroline-5-carboxylate + NAD+ + 2 H2O <=> L-Glutamate + NADH + H+ (R00707, EC 1.2.1.88). Catalysed by RHH-type transcriptional regulator, proline utilization regulon repressor / proline dehydrogenase / delta 1-pyrroline-5-carboxylate dehydrogenase: DJ013_10990.
- (S)-1-Pyrroline-5-carboxylate <=> L-Glutamate. (S)-1-Pyrroline-5-carboxylate + NADP+ + 2 H2O <=> L-Glutamate + NADPH + H+ (R00708, EC 1.2.1.88). Catalysed by RHH-type transcriptional regulator, proline utilization regulon repressor / proline dehydrogenase / delta 1-pyrroline-5-carboxylate dehydrogenase: DJ013_10990.
- L-Alanine <=> Pyruvate. L-Alanine + 2-Oxoglutarate <=> Pyruvate + L-Glutamate (R00258, EC 2.6.1.2). Catalysed by alanine-synthesizing transaminase: DJ013_03015.
- Pyruvate => L-Alanine. L-Alanine + NAD+ + H2O <=> Pyruvate + Ammonia + NADH + H+ (R00396, EC 1.4.1.1). Catalysed by alanine dehydrogenase: DJ013_00235, ald (DJ013_03370).
- 2-Oxosuccinamate => Oxaloacetate. 2-Oxosuccinamate + H2O <=> Oxaloacetate + Ammonia (R00348, EC 3.5.1.3). Catalysed by omega-amidase: DJ013_17285.
- L-Aspartate <=> Oxaloacetate. L-Aspartate + 2-Oxoglutarate <=> Oxaloacetate + L-Glutamate (R00355, EC 2.6.1.1). Catalysed by aspartate aminotransferase: DJ013_15660.
- L-Aspartate => Oxaloacetate. L-Aspartate + H2O + Oxygen <=> Oxaloacetate + Ammonia + Hydrogen peroxide (R00357, EC 1.4.3.16). Catalysed by L-aspartate oxidase: DJ013_07170.
- L-Asparagine => L-Aspartate. L-Asparagine + H2O <=> L-Aspartate + Ammonia (R00485, EC 3.5.1.1). Catalysed by L-asparaginase: DJ013_08410; L-asparaginase / beta-aspartyl-peptidase: DJ013_15450.
- L-Aspartate <=> D-Aspartate (R00491, EC 5.1.1.13). Catalysed by aspartate racemase: DJ013_04640.
- L-Aspartate <=> L-Asparagine. ATP + L-Aspartate + L-Glutamine + H2O <=> AMP + Diphosphate + L-Asparagine + L-Glutamate (R00578, EC 6.3.5.4). Catalysed by asparagine synthase (glutamine-hydrolysing): DJ013_13935.
- L-Aspartate => N6-(1,2-Dicarboxyethyl)-AMP. GTP + IMP + L-Aspartate <=> GDP + Orthophosphate + N6-(1,2-Dicarboxyethyl)-AMP (R01135, EC 6.3.4.4). Catalysed by adenylosuccinate synthase: DJ013_06435.
- N6-(1,2-Dicarboxyethyl)-AMP => Fumarate. N6-(1,2-Dicarboxyethyl)-AMP <=> Fumarate + AMP (R01083, EC 4.3.2.2). Catalysed by adenylosuccinate lyase: DJ013_17865.
- L-Aspartate => N-Carbamoyl-L-aspartate. Carbamoyl phosphate + L-Aspartate <=> Orthophosphate + N-Carbamoyl-L-aspartate (R01397, EC 2.1.3.2). Catalysed by aspartate carbamoyltransferase catalytic subunit: DJ013_20935.
- L-Aspartate => N-(L-Arginino)succinate. ATP + L-Citrulline + L-Aspartate <=> AMP + Diphosphate + N-(L-Arginino)succinate (R01954, EC 6.3.4.5). Catalysed by argininosuccinate synthase: DJ013_00045.
- N-(L-Arginino)succinate => Fumarate. N-(L-Arginino)succinate <=> Fumarate + L-Arginine (R01086, EC 4.3.2.1). Catalysed by argininosuccinate lyase: argH (DJ013_14080).

The pathway described above: Alanine, aspartate and glutamate metabolism - Arcticibacterium luteifluviistationis
KEGG pathway als00250
Class: Metabolism > Amino acid metabolism
